# Solute transport > carrier-mediated transport > ZIP family

Organism: Saccharum spontaneum
Source: MapMan bin assignment (PLAZA 5.0)

Solute transport > carrier-mediated transport > ZIP family > metal cation transporter (ZIP) (38):
- Sspon.03G0038410-2P
- Sspon.05G0037390-1D
- Sspon.01G0024180-1A
- Sspon.01G0024910-2C
- Sspon.07G0011220-4D
- Sspon.08G0020360-2C
- Sspon.03G0038410-1P
- Sspon.01G0012290-1A
- Sspon.01G0056320-1C
- Sspon.01G0056330-1C
- Sspon.01G0024180-2C
- Sspon.08G0020360-3D
- Sspon.01G0012290-2B
- Sspon.07G0011220-3C
- Sspon.07G0030680-1C
- Sspon.02G0022060-1A
- Sspon.08G0020360-1B
- Sspon.08G0029040-1D
- Sspon.06G0009220-3C
- Sspon.02G0052070-1C
- Sspon.05G0037390-1P
- Sspon.06G0009220-2B
- Sspon.07G0030680-1P
- Sspon.03G0038410-1C
- Sspon.07G0011220-2B
- Sspon.01G0012290-3D
- Sspon.01G0024910-1A
- Sspon.07G0025880-3D
- Sspon.07G0025880-2C
- Sspon.02G0052080-1C
- Sspon.06G0009220-4D
- Sspon.07G0030720-1C
- Sspon.02G0022060-2B
- Sspon.07G0025880-1B
- Sspon.06G0009220-1A
- Sspon.07G0030680-2D
- Sspon.07G0011220-1A
- Sspon.02G0022060-3C

Solute transport > carrier-mediated transport > ZIP family > metal cation transporter (ZIP13) (4):
- Sspon.07G0019600-3C
- Sspon.07G0019600-4D
- Sspon.07G0019600-1A
- Sspon.07G0019600-2B

Solute transport > carrier-mediated transport > ZIP family > metal cation transporter (IAR) (4):
Sspon.06G0004960-2B, Sspon.06G0004960-3C, Sspon.06G0004960-4D, Sspon.06G0004960-1A

Solute transport > carrier-mediated transport > ZIP family > metal cation transporter (ZTP) (2):
Sspon.01G0056710-1C, Sspon.04G0015800-4D

Identifier: 24.2.11
Parent bin: Solute transport > carrier-mediated transport
Child terms with annotated genes: Solute transport > carrier-mediated transport > ZIP family > metal cation transporter (ZIP) (38); Solute transport > carrier-mediated transport > ZIP family > metal cation transporter (ZIP13) (4); Solute transport > carrier-mediated transport > ZIP family > metal cation transporter (IAR) (4); Solute transport > carrier-mediated transport > ZIP family > metal cation transporter (ZTP) (2)
